# RNA processing > pre-mRNA splicing > spliceosome-associated non-snRNP MOS4-associated complex (MAC) > associated components > component Bud13

Organism: Medicago truncatula
Source: MapMan bin assignment (PLAZA 5.0)

Genes assigned to this bin (1):
- Medtr8g030840

Identifier: 16.2.5.2.10
Parent bin: RNA processing > pre-mRNA splicing > spliceosome-associated non-snRNP MOS4-associated complex (MAC) > associated components
